Organism: Aequoribacter fuscus. Proteins placed by automatic annotation (unreviewed entries).

Sub-pathway: UDP-N-acetyl-alpha-D-glucosamine from N-acetyl-alpha-D-glucosamine 1-phosphate
Step 1 of 1: UDP-N-acetylglucosamine diphosphorylase (EC 2.7.7.23); glucosamine-1-phosphate N-acetyltransferase (EC 2.3.1.157). Genes: glmU (IMCC3088_1022, F3L0T0)
  N-acetyl-alpha-D-glucosamine 1-phosphate + UTP + H(+) = UDP-N-acetyl-alpha-D-glucosamine + diphosphate [RHEA:13509]
  alpha-D-glucosamine 1-phosphate + acetyl-CoA = N-acetyl-alpha-D-glucosamine 1-phosphate + CoA + H(+) [RHEA:13725]

Pathway: UDP-N-acetyl-alpha-D-glucosamine biosynthesis (nucleotide-sugar biosynthesis) in Aequoribacter fuscus.
